EMBL GEMs Simplicispira psychrophila DSM 11588: Pyrimidine metabolism
Organism: Simplicispira psychrophila DSM 11588
4 reactions and 2 genes.
The model file names no subsystems; reactions are grouped by the subsystem or pathway that their identifiers have in BiGG, VMH, KEGG or MetaCyc, so a group may be only a fragment of its pathway.

reaction | equation | compartment | EC | gene rule | PMID
DCMPDA: DCMP deaminase | DCMP + H+ + H2O <-> DUMP + Ammonium | cytosol | 3.5.4.12 | - | -
DCTPD2: DCTP deaminase | CTP + H+ + H2O -> Ammonium + UTP | cytosol | 3.5.4.13 | WP_027995205.1 | -
NTP7: Nucleoside-triphosphatase (UTP) | H2O + UTP -> H+ + Phosphate + UDP | cytosol | 3.6.1.5 | WP_037472271.1 | -
URIK3: Uridine kinase (ITP:Uridine) | ITP + Uridine -> H+ + IDP + UMP | cytosol | 2.7.1.48 | - | -